Organism: Streptomyces argyrophylli. Proteins placed by automatic annotation (unreviewed entries).

Sub-pathway: pyridoxine 5'-phosphate from D-erythrose 4-phosphate
Step 3 of 5: phosphoserine transaminase (EC 2.6.1.52). Genes: serC (HKX69_19345, A0A6M4PLF0)
  4-(phosphooxy)-L-threonine + 2-oxoglutarate = (R)-3-hydroxy-2-oxo-4-phosphooxybutanoate + L-glutamate [RHEA:16573]
  O-phospho-L-serine + 2-oxoglutarate = 3-phosphooxypyruvate + L-glutamate [RHEA:14329]

Pathway: pyridoxine 5'-phosphate biosynthesis (cofactor biosynthesis) in Streptomyces argyrophylli.
